Fatty acid biosynthesis - Tolypothrix sp. PCC 7910
KEGG pathway toq00061
Organism: Tolypothrix sp. PCC 7910 (Prokaryotes > Bacteria > Cyanobacteriota > Tolypothrix)
Projected from a reference pathway through KEGG orthologs, so not all of it need apply to this organism.
Class: Metabolism > Lipid metabolism

## Fatty acid biosynthesis, elongation (module M00083, complete in this genome)
1) Acetyl-[acyl-carrier protein] + Malonyl-[acyl-carrier protein] => Acetoacetyl-[acp]. Acetyl-[acyl-carrier protein] + Malonyl-[acyl-carrier protein] <=> Acetoacetyl-[acp] + CO2 + Acyl-carrier protein (R04355, EC 2.3.1.179). Catalysed by 3-oxoacyl-[acyl-carrier-protein] synthase II: HCG51_02160, HCG51_15090, fabF (HCG51_32455).
2) Acetoacetyl-[acp] <=> (3R)-3-Hydroxybutanoyl-[acyl-carrier protein]. (3R)-3-Hydroxybutanoyl-[acyl-carrier protein] + NADP+ <=> Acetoacetyl-[acp] + NADPH + H+ (R04533, EC 1.1.1.100). Catalysed by 3-oxoacyl-[acyl-carrier protein] reductase: HCG51_12985, HCG51_14195, HCG51_15355, fabG (HCG51_31350).
3) (3R)-3-Hydroxybutanoyl-[acyl-carrier protein] <=> But-2-enoyl-[acyl-carrier protein]. (3R)-3-Hydroxybutanoyl-[acyl-carrier protein] <=> But-2-enoyl-[acyl-carrier protein] + H2O (R04428, EC 4.2.1.59). Catalysed by 3-hydroxyacyl-[acyl-carrier-protein] dehydratase: fabZ (HCG51_06565).
4) But-2-enoyl-[acyl-carrier protein] <=> Butyryl-[acp]. Butyryl-[acp] + NAD+ <=> But-2-enoyl-[acyl-carrier protein] + NADH + H+ (R04429, EC 1.3.1.9). Catalysed by enoyl-[acyl-carrier protein] reductase I: fabI (HCG51_24100). Alternatively: Butyryl-[acp] + NADP+ <=> But-2-enoyl-[acyl-carrier protein] + NADPH + H+ (R04430, EC 1.3.1.10). Catalysed by enoyl-[acyl-carrier protein] reductase I: fabI.
5) Butyryl-[acp] + Malonyl-[acyl-carrier protein] => 3-Oxohexanoyl-[acp]. Butyryl-[acp] + Malonyl-[acyl-carrier protein] <=> 3-Oxohexanoyl-[acp] + CO2 + Acyl-carrier protein (R04952, EC 2.3.1.179). Catalysed by 3-oxoacyl-[acyl-carrier-protein] synthase II: HCG51_02160, HCG51_15090, fabF.
6) 3-Oxohexanoyl-[acp] <=> (3R)-3-Hydroxyhexanoyl-[acyl-carrier protein]. (3R)-3-Hydroxyhexanoyl-[acyl-carrier protein] + NADP+ <=> 3-Oxohexanoyl-[acp] + NADPH + H+ (R04953, EC 1.1.1.100). Catalysed by 3-oxoacyl-[acyl-carrier protein] reductase: HCG51_12985, HCG51_14195, HCG51_15355, fabG.
7) (3R)-3-Hydroxyhexanoyl-[acyl-carrier protein] <=> trans-Hex-2-enoyl-[acp]. (3R)-3-Hydroxyhexanoyl-[acyl-carrier protein] <=> trans-Hex-2-enoyl-[acp] + H2O (R04954, EC 4.2.1.59). Catalysed by 3-hydroxyacyl-[acyl-carrier-protein] dehydratase: fabZ.
8) trans-Hex-2-enoyl-[acp] <=> Hexanoyl-[acp]. Hexanoyl-[acp] + NAD+ <=> trans-Hex-2-enoyl-[acp] + NADH + H+ (R04955, EC 1.3.1.9). Catalysed by enoyl-[acyl-carrier protein] reductase I: fabI. Alternatively: Hexanoyl-[acp] + NADP+ <=> trans-Hex-2-enoyl-[acp] + NADPH + H+ (R04956, EC 1.3.1.10). Catalysed by enoyl-[acyl-carrier protein] reductase I: fabI.
9) Hexanoyl-[acp] + Malonyl-[acyl-carrier protein] => 3-Oxooctanoyl-[acp]. Hexanoyl-[acp] + Malonyl-[acyl-carrier protein] <=> 3-Oxooctanoyl-[acp] + CO2 + Acyl-carrier protein (R04957, EC 2.3.1.179). Catalysed by 3-oxoacyl-[acyl-carrier-protein] synthase II: HCG51_02160, HCG51_15090, fabF.
10) 3-Oxooctanoyl-[acp] <=> (3R)-3-Hydroxyoctanoyl-[acyl-carrier protein]. (3R)-3-Hydroxyoctanoyl-[acyl-carrier protein] + NADP+ <=> 3-Oxooctanoyl-[acp] + NADPH + H+ (R04536, EC 1.1.1.100). Catalysed by 3-oxoacyl-[acyl-carrier protein] reductase: HCG51_12985, HCG51_14195, HCG51_15355, fabG.
11) (3R)-3-Hydroxyoctanoyl-[acyl-carrier protein] <=> trans-Oct-2-enoyl-[acp]. (3R)-3-Hydroxyoctanoyl-[acyl-carrier protein] <=> trans-Oct-2-enoyl-[acp] + H2O (R04537, EC 4.2.1.59). Catalysed by 3-hydroxyacyl-[acyl-carrier-protein] dehydratase: fabZ.
12) trans-Oct-2-enoyl-[acp] <=> Octanoyl-[acp]. Octanoyl-[acp] + NAD+ <=> trans-Oct-2-enoyl-[acp] + NADH + H+ (R04958, EC 1.3.1.9). Catalysed by enoyl-[acyl-carrier protein] reductase I: fabI. Alternatively: Octanoyl-[acp] + NADP+ <=> trans-Oct-2-enoyl-[acp] + NADPH + H+ (R04959, EC 1.3.1.10). Catalysed by enoyl-[acyl-carrier protein] reductase I: fabI.
13) Octanoyl-[acp] + Malonyl-[acyl-carrier protein] => 3-Oxodecanoyl-[acp]. Octanoyl-[acp] + Malonyl-[acyl-carrier protein] <=> 3-Oxodecanoyl-[acp] + CO2 + Acyl-carrier protein (R04960, EC 2.3.1.179). Catalysed by 3-oxoacyl-[acyl-carrier-protein] synthase II: HCG51_02160, HCG51_15090, fabF.
14) 3-Oxodecanoyl-[acp] <=> (3R)-3-Hydroxydecanoyl-[acyl-carrier protein]. (3R)-3-Hydroxydecanoyl-[acyl-carrier protein] + NADP+ <=> 3-Oxodecanoyl-[acp] + NADPH (R04534, EC 1.1.1.100). Catalysed by 3-oxoacyl-[acyl-carrier protein] reductase: HCG51_12985, HCG51_14195, HCG51_15355, fabG.
15) (3R)-3-Hydroxydecanoyl-[acyl-carrier protein] <=> trans-Dec-2-enoyl-[acp]. (3R)-3-Hydroxydecanoyl-[acyl-carrier protein] <=> trans-Dec-2-enoyl-[acp] + H2O (R04535, EC 4.2.1.59). Catalysed by 3-hydroxyacyl-[acyl-carrier-protein] dehydratase: fabZ.
16) trans-Dec-2-enoyl-[acp] <=> Decanoyl-[acp]. Decanoyl-[acp] + NAD+ <=> trans-Dec-2-enoyl-[acp] + NADH + H+ (R04961, EC 1.3.1.9). Catalysed by enoyl-[acyl-carrier protein] reductase I: fabI. Alternatively: Decanoyl-[acp] + NADP+ <=> trans-Dec-2-enoyl-[acp] + NADPH + H+ (R04962, EC 1.3.1.10). Catalysed by enoyl-[acyl-carrier protein] reductase I: fabI.
17) Decanoyl-[acp] + Malonyl-[acyl-carrier protein] => 3-Oxododecanoyl-[acp]. Decanoyl-[acp] + Malonyl-[acyl-carrier protein] <=> 3-Oxododecanoyl-[acp] + CO2 + Acyl-carrier protein (R04963, EC 2.3.1.179). Catalysed by 3-oxoacyl-[acyl-carrier-protein] synthase II: HCG51_02160, HCG51_15090, fabF.
18) 3-Oxododecanoyl-[acp] <=> (3R)-3-Hydroxydodecanoyl-[acyl-carrier protein]. (3R)-3-Hydroxydodecanoyl-[acyl-carrier protein] + NADP+ <=> 3-Oxododecanoyl-[acp] + NADPH + H+ (R04964, EC 1.1.1.100). Catalysed by 3-oxoacyl-[acyl-carrier protein] reductase: HCG51_12985, HCG51_14195, HCG51_15355, fabG.
19) (3R)-3-Hydroxydodecanoyl-[acyl-carrier protein] <=> trans-Dodec-2-enoyl-[acp]. (3R)-3-Hydroxydodecanoyl-[acyl-carrier protein] <=> trans-Dodec-2-enoyl-[acp] + H2O (R04965, EC 4.2.1.59). Catalysed by 3-hydroxyacyl-[acyl-carrier-protein] dehydratase: fabZ.
20) trans-Dodec-2-enoyl-[acp] <=> Dodecanoyl-[acyl-carrier protein]. Dodecanoyl-[acyl-carrier protein] + NAD+ <=> trans-Dodec-2-enoyl-[acp] + NADH + H+ (R04724, EC 1.3.1.9). Catalysed by enoyl-[acyl-carrier protein] reductase I: fabI. Alternatively: Dodecanoyl-[acyl-carrier protein] + NADP+ <=> trans-Dodec-2-enoyl-[acp] + NADPH + H+ (R04725, EC 1.3.1.10). Catalysed by enoyl-[acyl-carrier protein] reductase I: fabI.
21) Dodecanoyl-[acyl-carrier protein] + Malonyl-[acyl-carrier protein] => 3-Oxotetradecanoyl-[acp]. Dodecanoyl-[acyl-carrier protein] + Malonyl-[acyl-carrier protein] <=> 3-Oxotetradecanoyl-[acp] + CO2 + Acyl-carrier protein (R04726, EC 2.3.1.179). Catalysed by 3-oxoacyl-[acyl-carrier-protein] synthase II: HCG51_02160, HCG51_15090, fabF.
22) 3-Oxotetradecanoyl-[acp] <=> (3R)-3-Hydroxytetradecanoyl-[acyl-carrier protein]. (3R)-3-Hydroxytetradecanoyl-[acyl-carrier protein] + NADP+ <=> 3-Oxotetradecanoyl-[acp] + NADPH + H+ (R04566, EC 1.1.1.100). Catalysed by 3-oxoacyl-[acyl-carrier protein] reductase: HCG51_12985, HCG51_14195, HCG51_15355, fabG.
23) (3R)-3-Hydroxytetradecanoyl-[acyl-carrier protein] <=> trans-Tetradec-2-enoyl-[acp]. (3R)-3-Hydroxytetradecanoyl-[acyl-carrier protein] <=> trans-Tetradec-2-enoyl-[acp] + H2O (R04568, EC 4.2.1.59). Catalysed by 3-hydroxyacyl-[acyl-carrier-protein] dehydratase: fabZ.
24) trans-Tetradec-2-enoyl-[acp] <=> Tetradecanoyl-[acp]. Tetradecanoyl-[acp] + NAD+ <=> trans-Tetradec-2-enoyl-[acp] + NADH + H+ (R04966, EC 1.3.1.9). Catalysed by enoyl-[acyl-carrier protein] reductase I: fabI. Alternatively: Tetradecanoyl-[acp] + NADP+ <=> trans-Tetradec-2-enoyl-[acp] + NADPH + H+ (R04967, EC 1.3.1.10). Catalysed by enoyl-[acyl-carrier protein] reductase I: fabI.
25) Tetradecanoyl-[acp] + Malonyl-[acyl-carrier protein] => 3-Oxohexadecanoyl-[acp]. Tetradecanoyl-[acp] + Malonyl-[acyl-carrier protein] <=> 3-Oxohexadecanoyl-[acp] + CO2 + Acyl-carrier protein (R04968, EC 2.3.1.179). Catalysed by 3-oxoacyl-[acyl-carrier-protein] synthase II: HCG51_02160, HCG51_15090, fabF.
26) 3-Oxohexadecanoyl-[acp] <=> (3R)-3-Hydroxypalmitoyl-[acyl-carrier protein]. (3R)-3-Hydroxypalmitoyl-[acyl-carrier protein] + NADP+ <=> 3-Oxohexadecanoyl-[acp] + NADPH + H+ (R04543, EC 1.1.1.100). Catalysed by 3-oxoacyl-[acyl-carrier protein] reductase: HCG51_12985, HCG51_14195, HCG51_15355, fabG.
27) (3R)-3-Hydroxypalmitoyl-[acyl-carrier protein] <=> trans-Hexadec-2-enoyl-[acp]. (3R)-3-Hydroxypalmitoyl-[acyl-carrier protein] <=> trans-Hexadec-2-enoyl-[acp] + H2O (R04544, EC 4.2.1.59). Catalysed by 3-hydroxyacyl-[acyl-carrier-protein] dehydratase: fabZ.
28) trans-Hexadec-2-enoyl-[acp] <=> Hexadecanoyl-[acp]. Hexadecanoyl-[acp] + NAD+ <=> trans-Hexadec-2-enoyl-[acp] + NADH + H+ (R04969, EC 1.3.1.9). Catalysed by enoyl-[acyl-carrier protein] reductase I: fabI. Alternatively: Hexadecanoyl-[acp] + NADP+ <=> trans-Hexadec-2-enoyl-[acp] + NADPH + H+ (R04970, EC 1.3.1.10). Catalysed by enoyl-[acyl-carrier protein] reductase I: fabI.

## Fatty acid biosynthesis, initiation (module M00082, complete in this genome)
1) Acetyl-CoA <=> Malonyl-CoA. ATP + Acetyl-CoA + HCO3- <=> ADP + Orthophosphate + Malonyl-CoA (R00742, EC 6.4.1.2). Catalysed by acetyl-CoA carboxylase, biotin carboxylase subunit: accC (HCG51_29005); acetyl-CoA carboxylase carboxyl transferase subunit alpha: HCG51_19280; acetyl-CoA carboxylase carboxyl transferase subunit beta: HCG51_02455; acetyl-CoA carboxylase biotin carboxyl carrier protein: accB (HCG51_06080).
2) Malonyl-CoA => Malonyl-[acyl-carrier protein]. Malonyl-CoA + Acyl-carrier protein <=> CoA + Malonyl-[acyl-carrier protein] (R01626, EC 2.3.1.39). Catalysed by [acyl-carrier-protein] S-malonyltransferase: fabD (HCG51_21590).
3) From the substrate of step 1: Acetyl-CoA => Acetyl-[acyl-carrier protein]. Reaction R01624. No gene is listed for this step.
4) Acetyl-[acyl-carrier protein] + Malonyl-[acyl-carrier protein] => Acetoacetyl-[acp]. Reaction R04355 (HCG51_02160, HCG51_15090, fabF), as in step 1 of module M00083.
- Alternative to steps 3-4: Acetyl-CoA + Malonyl-[acyl-carrier protein] => Acetoacetyl-[acp]. Acetyl-CoA + Malonyl-[acyl-carrier protein] <=> Acetoacetyl-[acp] + CoA + CO2 (R10707, EC 2.3.1.180). Catalysed by 3-oxoacyl-[acyl-carrier-protein] synthase III: HCG51_21585.

## Further reactions
- Hexadecanoic acid => Palmitoyl-CoA. ATP + Hexadecanoic acid + CoA <=> AMP + Palmitoyl-CoA + Diphosphate (R01280, EC 6.2.1.3). Catalysed by long-chain-fatty-acid---CoA ligase: HCG51_10740, HCG51_20995.
- Acyl-[acyl-carrier protein] + Malonyl-[acyl-carrier protein] => 3-Oxoacyl-[acyl-carrier protein]. Acyl-[acyl-carrier protein] + Malonyl-[acyl-carrier protein] <=> 3-Oxoacyl-[acyl-carrier protein] + CO2 + Acyl-carrier protein (R02768, EC 2.3.1.179). Catalysed by 3-oxoacyl-[acyl-carrier-protein] synthase II: HCG51_02160, HCG51_15090, fabF.
- 3-Oxoacyl-[acyl-carrier protein] <=> (3R)-3-Hydroxyacyl-[acyl-carrier protein]. (3R)-3-Hydroxyacyl-[acyl-carrier protein] + NADP+ <=> 3-Oxoacyl-[acyl-carrier protein] + NADPH + H+ (R02767, EC 1.1.1.100). Catalysed by 3-oxoacyl-[acyl-carrier protein] reductase: HCG51_12985, HCG51_14195, HCG51_15355, fabG.
- (3R)-3-Hydroxyacyl-[acyl-carrier protein] <=> trans-2,3-Dehydroacyl-[acyl-carrier protein]. (3R)-3-Hydroxyacyl-[acyl-carrier protein] <=> trans-2,3-Dehydroacyl-[acyl-carrier protein] + H2O (R10208, EC 4.2.1.59). Catalysed by 3-hydroxyacyl-[acyl-carrier-protein] dehydratase: fabZ.
- trans-2,3-Dehydroacyl-[acyl-carrier protein] <=> Acyl-[acyl-carrier protein]. Acyl-[acyl-carrier protein] + NAD+ <=> trans-2,3-Dehydroacyl-[acyl-carrier protein] + NADH + H+ (R01403, EC 1.3.1.9). Catalysed by enoyl-[acyl-carrier protein] reductase I: fabI.
- trans-2,3-Dehydroacyl-[acyl-carrier protein] <=> Acyl-[acyl-carrier protein]. Acyl-[acyl-carrier protein] + NADP+ <=> trans-2,3-Dehydroacyl-[acyl-carrier protein] + NADPH + H+ (R01404, EC 1.3.1.10). Catalysed by enoyl-[acyl-carrier protein] reductase I: fabI.
- Hexadecanoyl-[acp] + Malonyl-[acyl-carrier protein] => 3-Oxostearoyl-[acp]. Hexadecanoyl-[acp] + Malonyl-[acyl-carrier protein] <=> 3-Oxostearoyl-[acp] + Acyl-carrier protein + CO2 (R07762, EC 2.3.1.179). Catalysed by 3-oxoacyl-[acyl-carrier-protein] synthase II: HCG51_02160, HCG51_15090, fabF.
- 3-Oxostearoyl-[acp] <=> (3R)-3-Hydroxyoctadecanoyl-[acyl-carrier protein]. 3-Oxostearoyl-[acp] + NADPH + H+ <=> (3R)-3-Hydroxyoctadecanoyl-[acyl-carrier protein] + NADP+ (R07763, EC 1.1.1.100). Catalysed by 3-oxoacyl-[acyl-carrier protein] reductase: HCG51_12985, HCG51_14195, HCG51_15355, fabG.
- (3R)-3-Hydroxyoctadecanoyl-[acyl-carrier protein] <=> (2E)-Octadecenoyl-[acp]. (3R)-3-Hydroxyoctadecanoyl-[acyl-carrier protein] <=> (2E)-Octadecenoyl-[acp] + H2O (R07764, EC 2.3.1.-, 4.2.1.-). Catalysed by 3-hydroxyacyl-[acyl-carrier-protein] dehydratase: fabZ.
- (2E)-Octadecenoyl-[acp] <=> Octadecanoyl-[acyl-carrier protein]. (2E)-Octadecenoyl-[acp] + NADH + H+ <=> Octadecanoyl-[acyl-carrier protein] + NAD+ (R07765, EC 1.3.1.9). Catalysed by enoyl-[acyl-carrier protein] reductase I: fabI.
- Long-chain fatty acid => Long-chain acyl-CoA. ATP + Long-chain fatty acid + CoA <=> AMP + Diphosphate + Long-chain acyl-CoA (R00390, EC 6.2.1.3). Catalysed by long-chain-fatty-acid---CoA ligase: HCG51_10740, HCG51_20995.
- Malonate => Malonyl-CoA. ATP + Malonate + CoA <=> AMP + Diphosphate + Malonyl-CoA (R12300, EC 6.2.1.76, 6.2.1.-). Catalysed by malonyl-CoA/methylmalonyl-CoA synthetase: HCG51_04250.

## Other genes on the map
- HCG51_10735: acyl carrier protein [K02078]
- acpP (HCG51_32460): acyl carrier protein [K02078]

## Modules complete in this genome
- beta-Oxidation, acyl-CoA synthesis (M00086)
- Fatty acid biosynthesis, initiation (M00082)
- Fatty acid biosynthesis, elongation (M00083)
